Pathway: Polyketide sugar unit biosynthesis - Paradevosia tibetensis
KEGG pathway yti00523
Organism: Paradevosia tibetensis (Prokaryotes > Bacteria > Alphaproteobacteria > Paradevosia)
Projected from a reference pathway through KEGG orthologs, so not all of it need apply to this organism.
Class: Metabolism > Metabolism of terpenoids and polyketides

## dTDP-L-Rha biosynthesis, Glc-1P => dTDP-L-Rha (module M00793, complete in this genome)
1) D-Glucose 1-phosphate => dTDP-glucose. dTTP + D-Glucose 1-phosphate <=> Diphosphate + dTDP-glucose (R02328, EC 2.7.7.24). Catalysed by glucose-1-phosphate thymidylyltransferase: rfbA (FNA67_02075).
2) dTDP-glucose => dTDP-4-oxo-6-deoxy-D-glucose. dTDP-glucose <=> dTDP-4-oxo-6-deoxy-D-glucose + H2O (R06513, EC 4.2.1.46). Catalysed by dTDP-glucose 4,6-dehydratase: rfbB (FNA67_02080).
3) dTDP-4-oxo-6-deoxy-D-glucose <=> dTDP-4-dehydro-beta-L-rhamnose (R06514, EC 5.1.3.13). Catalysed by dTDP-4-dehydrorhamnose 3,5-epimerase: rfbC (FNA67_02070).
4) dTDP-4-dehydro-beta-L-rhamnose => dTDP-L-rhamnose. dTDP-L-rhamnose + NADP+ <=> dTDP-4-dehydro-beta-L-rhamnose + NADPH + H+ (R02777, EC 1.1.1.133). Catalysed by dTDP-4-dehydrorhamnose reductase: rfbD (FNA67_05715).

## Modules complete in this genome
* dTDP-L-Rha biosynthesis, Glc-1P => dTDP-L-Rha (M00793)
